Organism: Actinophytocola xinjiangensis. Proteins placed by automatic annotation (unreviewed entries).

Sub-pathway: L-threonine from L-aspartate
Step 1 of 5: aspartate kinase (EC 2.7.2.4). Genes: BLA60_25520 (A0A7Z1AXG4)
  L-aspartate + ATP = 4-phospho-L-aspartate + ADP [RHEA:23776]
Step 2 of 5: aspartate-semialdehyde dehydrogenase (EC 1.2.1.11). Genes: asd (BLA60_25525, A0A7Z1AWH0)
  L-aspartate 4-semialdehyde + phosphate + NADP(+) = 4-phospho-L-aspartate + NADPH + H(+) [RHEA:24284]
Step 3 of 5: homoserine dehydrogenase (EC 1.1.1.3). Genes: BLA60_24740 (A0A7Z1AXU3)
  L-homoserine + NAD(+) = L-aspartate 4-semialdehyde + NADH + H(+) [RHEA:15757]
  L-homoserine + NADP(+) = L-aspartate 4-semialdehyde + NADPH + H(+) [RHEA:15761]
Step 4 of 5: homoserine kinase (EC 2.7.1.39). Genes: thrB (BLA60_24750, A0A7Z0WM83)
  L-homoserine + ATP = O-phospho-L-homoserine + ADP + H(+) [RHEA:13985]
Step 5 of 5: threonine synthase (EC 4.2.3.1). Genes: BLA60_24745 (A0A7Z0WII8)
  O-phospho-L-homoserine + H2O = L-threonine + phosphate [RHEA:10840]

Pathway: L-threonine biosynthesis (amino-acid biosynthesis) in Actinophytocola xinjiangensis.
